Pathway: Chloroalkane and chloroalkene degradation - Mycolicibacterium senegalense
KEGG pathway msen00625
Organism: Mycolicibacterium senegalense (Prokaryotes > Bacteria > Actinomycetota > Mycolicibacterium)
Genes are placed on KEGG's reference pathway by orthology. The organism may not use every step.
Class: Metabolism > Xenobiotics biodegradation and metabolism

Reactions:
Chloroacetaldehyde => Chloroacetic acid. Chloroacetaldehyde + NAD+ + H2O <=> Chloroacetic acid + NADH + H+ (R05286, EC 1.2.1.3). Catalysed by aldehyde dehydrogenase (NAD+): K3U95_09405, K3U95_09455, K3U95_11000, K3U95_11480, K3U95_17805, K3U95_19065, K3U95_24715, K3U95_01350, K3U95_01425.
Chloroacetic acid => Glycolate. Chloroacetic acid + H2O <=> Glycolate + Hydrochloric acid (R05287, EC 3.8.1.2). Catalysed by 2-haloacid dehalogenase: K3U95_00555.
trans-3-Chloro-2-propene-1-ol => trans-3-Chloroallyl aldehyde. trans-3-Chloro-2-propene-1-ol + NAD+ <=> trans-3-Chloroallyl aldehyde + NADH + H+ (R05233, EC 1.1.1.1). Catalysed by alcohol dehydrogenase: K3U95_13280, K3U95_19840, K3U95_01850; S-(hydroxymethyl)glutathione dehydrogenase / alcohol dehydrogenase: K3U95_24750, K3U95_00940, K3U95_05300; alcohol dehydrogenase, propanol-preferring: K3U95_12785, K3U95_13890, K3U95_16485.
trans-3-Chloroallyl aldehyde => trans-3-Chloroacrylic acid. trans-3-Chloroallyl aldehyde + H2O <=> trans-3-Chloroacrylic acid + 2 H+ (R05237, EC 1.2.1.3). Catalysed by aldehyde dehydrogenase (NAD+): K3U95_09405, K3U95_09455, K3U95_11000, K3U95_11480, K3U95_17805, K3U95_19065, K3U95_24715, K3U95_01350, K3U95_01425.
cis-3-Chloro-2-propene-1-ol => cis-3-Chloroallyl aldehyde. cis-3-Chloro-2-propene-1-ol + NAD+ <=> cis-3-Chloroallyl aldehyde + NADH + H+ (R05234, EC 1.1.1.1). Catalysed by alcohol dehydrogenase: K3U95_13280, K3U95_19840, K3U95_01850; S-(hydroxymethyl)glutathione dehydrogenase / alcohol dehydrogenase: K3U95_24750, K3U95_00940, K3U95_05300; alcohol dehydrogenase, propanol-preferring: K3U95_12785, K3U95_13890, K3U95_16485.
cis-3-Chloroallyl aldehyde => cis-3-Chloroacrylic acid. cis-3-Chloroallyl aldehyde + H2O <=> cis-3-Chloroacrylic acid + 2 H+ (R05238, EC 1.2.1.3). Catalysed by aldehyde dehydrogenase (NAD+): K3U95_09405, K3U95_09455, K3U95_11000, K3U95_11480, K3U95_17805, K3U95_19065, K3U95_24715, K3U95_01350, K3U95_01425.
